Organism: Oropetium thomaeum
Source: MapMan bin assignment (PLAZA 5.0)

Factor (1):
Ot_Chr6_g02023

MapMan bin: Vesicle trafficking > post-Golgi trafficking > vesicle tethering > RAB-GTPase guanyl-nucleotide exchange
Identifier: 22.3.4.3
Parent bin: Vesicle trafficking > post-Golgi trafficking > vesicle tethering
Child terms with annotated genes: Vesicle trafficking > post-Golgi trafficking > vesicle tethering > RAB-GTPase guanyl-nucleotide exchange > RAB-H1 GTPase nucleotide exchange factor (LOT) (1)
